A KEGG organism pathway
Organism: Ctenocephalides felis (cat flea) (Eukaryotes > Animals > Insects > other Insecta)
The steps and any description are KEGG's general ones. This genome's genes are matched to them by orthology.

Reactions:
Retinoate => all-trans-Retinoyl-beta-glucuronide. Retinoate + UDP-glucuronate <=> all-trans-Retinoyl-beta-glucuronide + UDP (R02902, EC 2.4.1.17). Catalysed by glucuronosyltransferase: 113363297, 113385801.
11-cis-Retinol => 11-cis-Retinyl palmitate. Palmitoyl-CoA + 11-cis-Retinol <=> CoA + 11-cis-Retinyl palmitate (R08381, EC 2.3.1.76). Catalysed by diacylglycerol O-acyltransferase 1: mdy (113372371), 113372959.
9-cis-Retinol <=> 9-cis-Retinal. 9-cis-Retinol + NADP+ <=> 9-cis-Retinal + NADPH + H+ (R08383, EC 1.1.1.-). Catalysed by dehydrogenase/reductase SDR family member 4: 113382154, 113385376, 113387022; retinol dehydrogenase 12: 113372289, 113385493.
Retinol <=> Retinal. Retinol + NAD+ <=> Retinal + NADH + H+ (R02124, EC 1.1.1.1, 1.1.1.105). Catalysed by S-(hydroxymethyl)glutathione dehydrogenase / alcohol dehydrogenase: Fdh (113389100); all-trans-retinol dehydrogenase (NAD+): 113375495, 113376594, 113377291.
Retinol => Retinyl ester. Acyl-CoA + Retinol <=> CoA + Retinyl ester (R02366, EC 2.3.1.76). Catalysed by diacylglycerol O-acyltransferase 1: mdy, 113372959.
Retinol <=> Retinyl palmitate. Palmitoyl-CoA + Retinol <=> CoA + Retinyl palmitate (R02367, EC 2.3.1.76). Catalysed by diacylglycerol O-acyltransferase 1: mdy, 113372959.
Retinol <=> Retinal. Retinol + NADP+ <=> Retinal + NADPH + H+ (R08379, EC 1.1.1.300). Catalysed by dehydrogenase/reductase SDR family member 4: 113382154, 113385376, 113387022; retinol dehydrogenase 12: 113372289, 113385493.

This pathway is Retinol metabolism - Ctenocephalides felis (cat flea).
KEGG pathway cfel00830
Class: Metabolism > Metabolism of cofactors and vitamins
